# Streptococcus suis Transconjugant cNJ3

Carbohydrate-active enzymes of this genome, by CAZy family (locus or protein name [GenBank protein]).
Taxonomy ID: 1307
Lineage: cellular organisms; Bacteria; Bacillati; Bacillota; Bacilli; Lactobacillales; Streptococcaceae; Streptococcus
Glycoside Hydrolases (GH) in 38 proteins; GlycosylTransferases (GT) in 29 proteins; Polysaccharide Lyases (PL) in 3 proteins; Carbohydrate Esterases (CE) in 2 proteins; Carbohydrate-Binding Modules (CBM) in 11 proteins

GH1
  K6968_06855 [QZT19052.1]
  K6968_09580 [QZT19580.1]
  K6968_01000 [QZT19831.1]
  K6968_04830 (LacG) [QZT20522.1]
GH2
  K6968_05365 (UidA) [QZT18768.1]
GH3
  K6968_09890 [QZT19637.1]
  K6968_05330 [QZT18761.1]
  K6968_05325 [QZT18760.1]
  K6968_09880 [QZT20613.1]
GH4
  K6968_09585 [QZT19581.1]
GH13
  K6968_01185 (TreC) [QZT19865.1]
  K6968_07170 (GtfA) [QZT19113.1]
  K6968_07165 [QZT19112.1]
GH16+GH20
  K6968_03350 [QZT20244.1]
GH20
  K6968_08820 [QZT19433.1]
GH23
  K6968_04360 [QZT20433.1]
GH25
  K6968_02545 [QZT20100.1]
GH32
  K6968_06155 [QZT18920.1]
  K6968_08385 [QZT19350.1]
GH35
  K6968_02200 [QZT20035.1]
GH36
  K6968_00950 [QZT19822.1]
  K6968_07190 [QZT19117.1]
GH38
  K6968_08830 [QZT19435.1]
GH73
  K6968_05950 (fragment) [QZT20605.1]
GH77
  K6968_01885 (MalQ) [QZT19990.1]
  K6968_09815 (MalQ) [QZT19623.1]
GH85+CBM32
  K6968_08845 [QZT19438.1]
GH88
  K6968_05625 [QZT18818.1]
GH92
  K6968_08840 [QZT19437.1]
GH125
  K6968_08835 [QZT19436.1]
GH136
  K6968_01115 [QZT19852.1]
GH170
  K6968_08885 [QZT19445.1]
  K6968_09575 [QZT19579.1]
GH185
  K6968_01110 [QZT19851.1]
GT2
  K6968_08695 [QZT19409.1]
  K6968_09875 [QZT19635.1]
  K6968_01620 (fragment) [QZT19949.1]
  K6968_02780 [QZT20145.1]
  K6968_05900 [QZT18871.1]
  K6968_05885 [QZT18868.1]
  K6968_05935 [QZT18877.1]
  K6968_02785 [QZT20146.1]
  K6968_04695 [QZT20498.1]
GT4
  K6968_05895 [QZT18870.1]
  K6968_05940 [QZT18878.1]
  K6968_06310 [QZT18951.1]
  K6968_02765 [QZT20142.1]
  K6968_02760 [QZT20141.1]
  K6968_06305 [QZT18950.1]
  K6968_05890 [QZT18869.1]
GT5
  K6968_04740 (GlgA) [QZT20506.1]
GT8
  K6968_05905 [QZT18872.1]
GT28
  K6968_02340 [QZT20060.1]
GT35
  K6968_06645 (GlgP) [QZT19010.1]
  K6968_01890 (GlgP) [QZT19991.1]
GT51
  K6968_09155 (Pbp2A) [QZT19498.1]
  K6968_01970 (Pbp1A) [QZT20005.1]
  K6968_00730 (Pbp1B) [QZT19780.1]
GT100
  K6968_02800 [QZT20148.1]
GT119
  K6968_02560 [QZT20103.1]
  K6968_06965 [QZT19073.1]
GTnc
  K6968_05875 [QZT18866.1]
  K6968_02770 [QZT20143.1]
PL8
  K6968_05595 (fragment) [QZT18812.1]
PL12
  K6968_05580 [QZT18809.1]
CE4
  K6968_07560 [QZT19188.1]
CE9
  K6968_05800 (NagA) [QZT18852.1]
CBM32
  K6968_09695 [QZT19602.1]
CBM41+CBM41+GH13+CBM41+CBM41+CBM48+GH13
  K6968_09520 [QZT19568.1]
CBM48+GH13
  K6968_04745 (GlgB) [QZT20507.1]
CBM50
  K6968_01180 [QZT19864.1]
  K6968_09990 [QZT20614.1]
  K6968_03195 [QZT20217.1]
CBM68+CBM48+GH13
  K6968_09845 (PulA) [QZT19629.1]
CBM70+PL8
  K6968_05600 (fragment) [QZT18813.1]